Eml5
Organism: Mus musculus (translated from human by orthology)
Evidence: text mining, prediction, high-throughput screens or automatic expansion of pathway diagrams; not curated as such by hand
Identifier: Q8BQM8
Protein name: Echinoderm microtubule-associated protein-like 5

Text-mined or predicted regulation:
1. Transcription factors without a cited paper, each regulates transcription of Eml5: Brf2, Hoxb13, Relb [ReMap, DoRothEA confidence D]; Cebpa, Foxp1 [HOCOMOCO, PAZAR, DoRothEA confidence C]; Ctcf, E2f1, E2f4, Esr1, Fos, Gata3, Runx1, Sox2, Tfap2c [PAZAR, DoRothEA confidence D]; Foxa1 [JASPAR, PAZAR, DoRothEA confidence C]